Carbohydrate-active enzymes of one genome, by CAZy family (locus or protein name [GenBank protein]).
Glycoside Hydrolases (GH) in 47 proteins; GlycosylTransferases (GT) in 40 proteins; Carbohydrate Esterases (CE) in 3 proteins; Carbohydrate-Binding Modules (CBM) in 12 proteins

GH1 (2): EIL75_04160 [AZI77106.1]; EIL75_00335 [AZI76401.1]
GH3 (2): EIL75_08695 (BglX) [AZI77933.1]; EIL75_13910 [AZI78874.1]
GH4 (2): EIL75_13315 [AZI78767.1]; EIL75_21330 [AZI80213.1]
GH8 (1): EIL75_01260 [AZI76568.1]
GH13 (4): EIL75_09885 [AZI78134.1]; EIL75_00965 [AZI76514.1]; EIL75_12025 (TreY) [AZI78529.1]; EIL75_20475 (TreC) [AZI80057.1]
GH18+CBM5 (1): EIL75_19565 [AZI79896.1]
GH19+CBM73 (1): EIL75_18420 [AZI79686.1]
GH23 (6): EIL75_05120 [AZI77286.1]; EIL75_03825 (MltC) [AZI77044.1]; EIL75_06305 (MltF) [AZI77491.1]; EIL75_10685 [AZI78283.1]; EIL75_19750 [AZI79932.1]; EIL75_21740 [AZI80289.1]
GH23+CBM50+CBM50 (1): EIL75_18285 [AZI79665.1]
GH24 (2): EIL75_01325 (fragment) [AZI76581.1]; EIL75_07430 [AZI80668.1]
GH30 (1): EIL75_20600 [AZI80082.1]
GH31 (3): EIL75_00500 [AZI76425.1]; EIL75_22730 [AZI80463.1]; EIL75_19450 [AZI79876.1]
GH33 (1): EIL75_13660 [AZI78828.1]
GH37 (2): EIL75_01335 [AZI76583.1]; EIL75_10700 [AZI80693.1]
GH43 (1): EIL75_18890 [AZI79775.1]
GH73 (2): EIL75_00970 [AZI76515.1]; EIL75_14055 (FlgJ) [AZI78902.1]
GH77 (1): EIL75_01780 [AZI76665.1]
GH102 (1): EIL75_04500 [AZI77167.1]
GH103 (1): EIL75_05355 [AZI77331.1]
GH105 (1): EIL75_10145 [AZI78180.1]
GH108 (1): EIL75_19575 [AZI79898.1]
GH127 (1): EIL75_00890 [AZI76499.1]
GH186 (2): EIL75_14225 [AZI78934.1]; EIL75_11690 [AZI78465.1]
GHnc (2): EIL75_00200 [AZI76375.1]; EIL75_13960 (YceG) [AZI78884.1]
GT1 (1): EIL75_05685 [AZI77385.1]
GT2 (9): EIL75_01250 [AZI76566.1]; EIL75_08105 [AZI77823.1]; EIL75_09050 (WcaA) [AZI77995.1]; EIL75_09070 (WcaE) [AZI77999.1]; EIL75_00750 [AZI76471.1]; EIL75_16705 [AZI79382.1]; EIL75_21815 [AZI80304.1]; EIL75_16730 [AZI79385.1]; EIL75_14220 [AZI78933.1]
GT4 (5): EIL75_09060 (WcaC) [AZI77997.1]; EIL75_00675 [AZI76457.1]; EIL75_09095 (WcaI) [AZI78004.1]; EIL75_00690 [AZI76459.1]; EIL75_00715 [AZI76464.1]
GT5 (1): EIL75_01680 [AZI76647.1]
GT8 (2): EIL75_00695 [AZI76460.1]; EIL75_00700 [AZI76461.1]
GT9 (3): EIL75_00730 [AZI76467.1]; EIL75_00670 (RfaQ) [AZI76456.1]; EIL75_00725 (RfaC) [AZI76466.1]
GT19 (1): EIL75_18440 [AZI79690.1]
GT20 (1): EIL75_10060 [AZI78164.1]
GT26 (1): EIL75_23170 [AZI80536.1]
GT28 (1): EIL75_19000 (MurG) [AZI79795.1]
GT30 (1): EIL75_00665 [AZI76455.1]
GT35 (2): EIL75_01775 [AZI76664.1]; EIL75_01685 [AZI76648.1]
GT51 (4): EIL75_06490 [AZI77527.1]; EIL75_02720 [AZI76843.1]; EIL75_01880 [AZI76685.1]; EIL75_18640 [AZI79727.1]
GT56 (1): EIL75_23180 [AZI80538.1]
GT73 (1): EIL75_00710 (WaaZ) [AZI76463.1]
GT83 (1): EIL75_08090 [AZI77820.1]
GT119 (2): EIL75_19005 (FtsW) [AZI79796.1]; EIL75_16295 (RodA) [AZI79307.1]
GT120 (1): EIL75_23175 [AZI80537.1]
GT121 (1): EIL75_00720 (RfaL) [AZI76465.1]
GTnc (1): EIL75_07465 [AZI77700.1]
CE8 (1): EIL75_15610 [AZI79191.1]
CE9 (1): EIL75_16075 [AZI79271.1]
CE11 (1): EIL75_18970 [AZI79789.1]
CBM34+GH13 (1): EIL75_17525 [AZI79533.1]
CBM48+GH13 (4): EIL75_01670 (GlgX) [AZI76645.1]; EIL75_01665 [AZI76644.1]; EIL75_12020 (TreZ) [AZI78528.1]; EIL75_12030 (GlgX) [AZI78530.1]
CBM50 (4): EIL75_10250 (MepM) [AZI78200.1]; EIL75_04235 [AZI77120.1]; EIL75_05570 (LysM) [AZI77363.1]; EIL75_04860 (NlpD) [AZI77238.1]

Together, these records describe Salmonella enterica ATCC 8387.